Organism: Rattus norvegicus (translated from human by orthology)

Regulation collected from pathway and interaction resources:
1. Stk4 acts on [this gene product] [HINT, HPRD, IntAct, KEGG, Lit-BM-17, PhosphoPoint, SPIKE, iPTMnet; PMID 17598981, 20562859, 24366813, 26578655, 33961781, 35271311, 15109305, 14729613, 20920251, 23386615, 23455922, 24255178, 26186194, 17145710]
2. A0A8I5ZXM5 inhibits [this gene product] [HINT, HPRD, PhosphoSite, RLIMS-P, SIGNOR, SPIKE, Sparser, iPTMnet; PMID 21874044, 17563743, 22438769, 30944388, 31963420, 33451333, 19276349]
3. A6J4J4 activates [this gene product] [InnateDB, PhosphoSite, REACH, RLIMS-P, SIGNOR, SPIKE, Sparser, iPTMnet; PMID 10608806, 31175105, 19962312, 22389451, 22438769, 27322327, 33786612]
4. Prkca acts on [this gene product] [PhosphoSite, iPTMnet; PMID 17563743, 18071316, 18514071, 19276349, 20655196, 21468893, 21874044]
5. Hras (GTPase HRas) activates [this gene product] [HINT, HPRD, IntAct, KEGG, SPIKE, Wang; PMID 10998413, 18596699, 16810318, 32814053, 17145710]
6. A0A8I6A6S0 inhibits [this gene product] [PhosphoSite, SIGNOR, Sparser, iPTMnet; PMID 18071316, 22438769, 22548173, 31963420]
7. A0A8I6AI85 activates [this gene product] [HINT, HPRD, Lit-BM-17, SIGNOR, SPIKE; PMID 15075335, 15670823, 22830020]
8. A0A8I6A7F7 activates [this gene product] [HPRD, SIGNOR; PMID 15949439, 26269600]
9. A0A8I6GLQ0 activates [this gene product] [HPRD, SIGNOR; PMID 15949439, 26269600]
10. Aurkb (Aurora kinase B) inhibits [this gene product] [PhosphoSite, RLIMS-P, SIGNOR, iPTMnet; PMID 19276349, 19887622]
11. Atr acts on [this gene product] [PhosphoSite, iPTMnet; PMID 25368379]
12. Ccnd1 acts on [this gene product] [KEGG, SIGNOR; PMID 18071316]
13. Chek1 (Serine/threonine-protein kinase Chk1) acts on [this gene product] [PhosphoSite, REACH, RLIMS-P, SIGNOR, Sparser, iPTMnet; PMID 24197116]
14. Gsk3b acts on [this gene product] [PhosphoSite, iPTMnet; PMID 20069457]
15. Signalling regulators without a cited paper, each activates [this gene product]: Gnl3, Rras2 [KEGG]; Nras [KEGG, Wang]
16. Signalling regulators without a cited paper, each acts on [this gene product]: Prkaca [PhosphoSite, iPTMnet]
17. A6JNM5 induces transcription of [this gene product] [ExTRI, TRRUST, DoRothEA confidence D; PMID 22762887, 23038753, 24247422]
18. Tp53 (Cellular tumor antigen p53) represses transcription of [this gene product] [DoRothEA-A, ExTRI, HTRI, HTRIdb, TRRUST, DoRothEA confidence A; PMID 21364923, 23038753, 23779024]
19. Sp1 (Transcription factor Sp1) induces transcription of [this gene product] [ExTRI, TRRUST, DoRothEA confidence D; PMID 15870267, 19450668]
20. A0A8I6AMA1 induces transcription of [this gene product] [ExTRI, NTNU.Curated; PMID 23280764]
21. Sp3 induces transcription of [this gene product] [GEREDB, TRRUST, DoRothEA confidence D; PMID 19450668]
22. Binding partners, no direction known: A6HCS6 [HPRD, IntAct, Lit-BM-17, SPIKE; PMID 14729613]; A6KPC5 [HPRD, SPIKE; PMID 16169070]; Btrc [BioGRID, HINT, Lit-BM-17; PMID 21910689, 33961781, 21900206, 25900982]; Daxx [BioGRID, DIP, HINT, HPRD, IntAct, Lit-BM-17, SPIKE; PMID 21134643, 16810318, 18566590, 21643015, 23038753]; Ewsr1 [Lit-BM-17, SPIKE; PMID 18347058]; Exosc8 [HPRD, SPIKE; PMID 15231747]; Lats2 [HINT, Lit-BM-17; PMID 26578655]; Map1b [HINT, HPRD, Lit-BM-17; PMID 15205320, 24366813, 33961781, 26186194]; Map1s [BioGRID, HINT, HPRD, Lit-BM-17; PMID 15753381, 15205320, 24366813, 33961781, 26186194]; [this gene product] [HINT, HPRD, Lit-BM-17; PMID 26578655, 11857081]; Xpa [HPRD, SPIKE; PMID 10888881, 17145710]

Target: Rassf1
Identifier: A0A9K3Y7P1